AGORA2 Mitsuokella jalaludinii ERR1022286: Glycine, serine, alanine, and threonine metabolism
Organism: Mitsuokella jalaludinii ERR1022286
10 reactions and 12 genes.
Reactions are grouped by the subsystem they have in other AGORA2 strains.

reaction | equation | compartment | EC | gene rule | PMID
aspartate kinase, irreversible | L-aspartate + ATP => 4-Phospho-L-aspartate + ADP | cytoplasm | - | ERR1022286.contigs.RAST.CDS.1619 | -
aspartate-semialdehyde dehydrogenase | L-Aspartate 4-semialdehyde + NADP+ + phosphate <=> 4-Phospho-L-aspartate + H+ + NADPH | cytoplasm | 1.2.1.11 | ERR1022286.contigs.RAST.CDS.1323 | -
Glycine Hydroxymethyltransferase, Reversible | L-serine + 5,6,7,8-Tetrahydrofolate <=> Glycine + H2O + 5,10-Methylenetetrahydrofolate | cytoplasm | 2.1.2.1 | ERR1022286.contigs.RAST.CDS.328 or ERR1022286.contigs.RAST.CDS.700 | -
homoserine dehydrogenase (NADH) | L-homoserine + NAD+ <=> L-Aspartate 4-semialdehyde + H+ + NADH | cytoplasm | 1.1.1.3 | ERR1022286.contigs.RAST.CDS.1634 | -
homoserine dehydrogenase (NADPH) | L-homoserine + NADP+ <=> L-Aspartate 4-semialdehyde + H+ + NADPH | cytoplasm | 1.1.1.3 | ERR1022286.contigs.RAST.CDS.1634 | -
homoserine kinase | ATP + L-homoserine => ADP + H+ + O-phosphonato-L-homoserine(2-) | cytoplasm | 2.7.1.39 | ERR1022286.contigs.RAST.CDS.1633 | -
Threonine Synthase | H2O + O-phosphonato-L-homoserine(2-) => phosphate + L-threonine | cytoplasm | 4.2.3.1 | ERR1022286.contigs.RAST.CDS.221 or ERR1022286.contigs.RAST.CDS.1007 | -
L-Threonine Deaminase | L-threonine => 2-Oxobutanoate + Ammonium | cytoplasm | 4.3.1.19 | ERR1022286.contigs.RAST.CDS.727 | -
3-Phospho-D-glycerateNAD+ 2-oxidoreductase | 3-Phospho-D-glycerate + NAD+ <=> 3-phosphonatooxypyruvate(3-) + H+ + NADH | cytoplasm | 1.1.1.95 | ERR1022286.contigs.RAST.CDS.603 or ERR1022286.contigs.RAST.CDS.2126 | -
Phosphoserine Transaminase | 3-phosphonatooxypyruvate(3-) + L-glutamate => 2-Oxoglutarate + O-Phospho-L-serine | cytoplasm | 2.6.1.52 | ERR1022286.contigs.RAST.CDS.2125 | -

Genes: ERR1022286.contigs.RAST.CDS.1323, ERR1022286.contigs.RAST.CDS.1619, ERR1022286.contigs.RAST.CDS.328, ERR1022286.contigs.RAST.CDS.700, ERR1022286.contigs.RAST.CDS.1634, ERR1022286.contigs.RAST.CDS.1633, ERR1022286.contigs.RAST.CDS.603, ERR1022286.contigs.RAST.CDS.2126, ERR1022286.contigs.RAST.CDS.2125, ERR1022286.contigs.RAST.CDS.727, ERR1022286.contigs.RAST.CDS.221, ERR1022286.contigs.RAST.CDS.1007